Circadian rhythm

Organism: Juglans regia
Source: Plant Reactome R-JRE-8933811; GO: circadian rhythm (GO:0007623)

Inferred computationally, by protein orthology, from the curated rice pathway; names of forms and residue numbers follow that pathway's proteins.

Steps (the source gives no order; links and order are inferred where one step's product is used by another):

Step 1. Expression of PRR37/73
Outputs: Homologues of PRR73 + Jr07_35510
Takes place in: nucleoplasm
Where:
  Homologues of PRR73 = any of Jr05_09260, Jr07_35490, LOC109014549, Jr07_35480, Jr05_09250
Followed by: step 3

Step 2. Expression of PRR95
Outputs: Homologues of PRR95
Takes place in: nucleoplasm
Where:
  Homologues of PRR95 = any of Jr12_06030, Jr13_24270, Jr12_06060, Jr13_24280, LOC108992642, LOC109007532, Jr12_06040, Jr12_06050
Followed by: step 3

Step 3. Expression of CCA1
Outputs: Homologues of CCA1
Takes place in: nucleoplasm
Activated by: CK2 alpha:CK2 beta | PIF3:PHYA
Inhibitors (-): Homologues of PRR73 | Homologues of PRR95 | Jr07_35510 | Homologues of CHE
Where:
  Homologues of CCA1 = any of Jr12_06150, Jr12_06140, LOC108988289
  CK2 alpha:CK2 beta = complex of Homologues of CK2 beta, Homologues of CK2 alpha
  Homologues of CK2 beta = any of Jr04_09890, LOC108989904, LOC109019058, Jr02_11980, LOC109016960, LOC108983092, Jr09_06840, Jr02_12000, Jr05_02360, Jr02_11990
  Homologues of CK2 alpha = any of LOC118349021, LOC109022073, Jr07_00840, Jr07_00820
  Homologues of CHE = any of LOC108998154, LOC108988521
  PIF3:PHYA = complex of Ghost homologue of PIF3, LOC109021135
Followed by: step 5, step 4

Step 4. Phosphorylation of CCA1
Reaction: Homologues of CCA1 + ATP => ADP + phosphorylated Homologues of CCA1
Takes place in: nucleoplasm
Catalyst: CK2 alpha:CK2 beta, protein serine/threonine kinase activity (EC 2.7.11.-)
Followed by: step 5

Step 5. Expression of PRR1/TOC1
Outputs: LOC109013302
Takes place in: nucleoplasm
Inhibitors (-): Homologues of CCA1
Followed by: step 6, step 7

Step 6. Expression of CHE
Outputs: Homologues of CHE
Takes place in: nucleoplasm
Inhibitors (-): LOC109013302
Followed by: step 3

Step 7. ubiquitin mediated degradation of TOC1
Inputs: LOC109013302
Takes place in: nucleoplasm
Inhibitors (-): ZTL:GI
Where:
  ZTL:GI = complex of Homologues of ZTL, Ghost homologue of OsGI
  Homologues of ZTL = any of LOC109002954, LOC109013202

Step 8. conversion of active PHYA into inactive PHYA
Reaction: LOC109021135 (active) => LOC109021135 (inactive)
Takes place in: cytosol
Followed by: step 10, step 9

Step 9. conversion of inactive PHYA into active PHYA
Reaction: LOC109021135 (inactive) => LOC109021135 (active)
Takes place in: cytosol
Followed by: step 10, step 8

Step 10. translocation of PHYA from cytosol to nucleoplasm
Reaction: LOC109021135 [cytosol] => LOC109021135 [nucleoplasm]

Step 11. conversion of active PHYB into inactive PHYB
Reaction: LOC108979502 (active) => LOC108979502 (inactive)
Takes place in: cytosol
Activated by: Far-red light
Where:
  Far-red light = photon
Followed by: step 13, step 12

Step 12. conversion of inactive PHYB into active PHYB
Reaction: LOC108979502 (inactive) => LOC108979502 (active)
Takes place in: cytosol
Activated by: Red light
Where:
  Red light = photon
Followed by: step 13, step 11

Step 13. translocation of PHYB from cytosol to nucleoplasm
Reaction: LOC108979502 [cytosol] => LOC108979502 [nucleoplasm]

Step 14. Activation of CRY
Outputs: CRY
Takes place in: nucleoplasm
Activated by: Blue light
Where:
  CRY = any of Homologues of CRY1, Homologues of CRY2
  Homologues of CRY1 = any of LOC109007373, Jr08_06180
  Homologues of CRY2 = any of LOC108991067, LOC108981497
  Blue light = photon
Followed by: step 15

Step 15. Formation of COP1:SPA1 complex
Reaction: Homologues of COP1 + Homologues of SPA1 => COP1:SPA1
Takes place in: nucleoplasm
Inhibitors (-): CRY
Where:
  Homologues of COP1 = any of LOC108981916, LOC109006071
  Homologues of SPA1 = any of LOC108982356, LOC109021153
  COP1:SPA1 = complex of Homologues of COP1, Homologues of SPA1
Followed by: step 16

Step 16. ubiquitin mediated degradation of HY5
Inputs: Homologues of Hy5
Takes place in: nucleoplasm
Inhibitors (-): COP1:SPA1
Where:
  Homologues of Hy5 = any of LOC109001821, Jr08_01620, Jr08_01610, LOC108985133

Participating genes (50): Jr02_11980, Jr02_11990, Jr02_12000, Jr04_09890, Jr05_02360, Jr05_09250, Jr05_09260, Jr07_00820, Jr07_00840, Jr07_35480, Jr07_35490, Jr07_35510, Jr08_01610, Jr08_01620, Jr08_06180, Jr09_06840, Jr12_06030, Jr12_06040, Jr12_06050, Jr12_06060, Jr12_06140, Jr12_06150, Jr13_24270, Jr13_24280, LOC108979502, LOC108981497, LOC108981916, LOC108982356, LOC108983092, LOC108985133, LOC108988289, LOC108988521, LOC108989904, LOC108991067, LOC108992642, LOC108998154, LOC109001821, LOC109002954, LOC109006071, LOC109007373, LOC109007532, LOC109013202, LOC109013302, LOC109014549, LOC109016960, LOC109019058, LOC109021135, LOC109021153, LOC109022073, LOC118349021